AGORA2 Leptotrichia goodfellowii F0264: Purine synthesis
Organism: Leptotrichia goodfellowii F0264
11 reactions and 9 genes.
Reactions are grouped by the subsystem they have in other AGORA2 strains.

1. adenylsuccinate lyase (ADSL1r), EC 4.3.2.2
   N6-(1,2-Dicarboxyethyl)-AMP ⇌ AMP + Fumarate  (cytoplasm)
   Genes: HMPREF0554_RS02780
   Rhea 16856; KEGG R01083; MetaNetX MNXR95493

2. adenylosuccinate lyase (ADSL2r), EC 4.3.2.2
   (S)-2-[5-Amino-1-(5-phospho-D-ribosyl)imidazole-4-carboxamido]succinate ⇌ 5-Amino-1-(5-Phospho-D-ribosyl)imidazole-4-carboxamide + Fumarate  (cytoplasm)
   Genes: HMPREF0554_RS02780
   MetaNetX MNXR95494

3. Phosphoribosylaminoimidazolecarboxamide Formyltransferase (AICART), EC 2.1.2.3
   10-Formyltetrahydrofolate + 5-Amino-1-(5-Phospho-D-ribosyl)imidazole-4-carboxamide ⇌ 5-Formamido-1-(5-phospho-D-ribosyl)imidazole-4-carboxamide + 5,6,7,8-Tetrahydrofolate  (cytoplasm)
   Genes: HMPREF0554_RS04590 and HMPREF0554_RS04590
   Rhea 22195; KEGG R04560; MetaNetX MNXR95639

4. IMP Cyclohydrolase (IMPC), EC 2.1.2.3, 3.5.4.10
   Water + IMP ⇌ 5-Formamido-1-(5-phospho-D-ribosyl)imidazole-4-carboxamide  (cytoplasm)
   Genes: HMPREF0554_RS04590 and HMPREF0554_RS04590
   Rhea 18448; KEGG R01127; MetaNetX MNXR100783

5. Glutamine Phosphoribosyldiphosphate Amidotransferase (GLUPRT), EC 2.4.2.14
   L-glutamine + Water + 5-Phospho-alpha-D-ribose 1-diphosphate → L-glutamate + Diphosphate + 5-Phospho-beta-D-ribosylamine  (cytoplasm)
   Genes: HMPREF0554_RS04575
   Rhea 14908; KEGG R01072; MetaNetX MNXR100287

6. phosphoribosylglycinamide synthetase (PRAGS), EC 6.3.4.13
   ATP + Glycine + 5-Phospho-beta-D-ribosylamine → ADP + N1-(5-Phospho-D-ribosyl)glycinamide + proton + hydrogenphosphate  (cytoplasm)
   Genes: HMPREF0554_RS09870
   MetaNetX MNXR69784

7. phosphoribosylglycinamide formyltransferase, irreversible (GARFTi), EC 2.1.2.2
   10-Formyltetrahydrofolate + N1-(5-Phospho-D-ribosyl)glycinamide → N2-Formyl-N1-(5-phospho-D-ribosyl)glycinamide + proton + 5,6,7,8-Tetrahydrofolate  (cytoplasm)
   Genes: HMPREF0554_RS04585
   MetaNetX MNXR2551

8. Phosphoribosylformylglycinamidine Synthase (PRFGS), EC 6.3.5.3
   ATP + N2-Formyl-N1-(5-phospho-D-ribosyl)glycinamide + L-glutamine + Water → ADP + 2-(Formamido)-N1-(5-phospho-D-ribosyl)acetamidine + L-glutamate + proton + hydrogenphosphate  (cytoplasm)
   Genes: unknown gene and HMPREF0554_RS04560 and HMPREF0554_RS04560
   MetaNetX MNXR103165

9. phosphoribosylaminoimidazole synthase (PRAIS), EC 6.3.3.1
   ATP + 2-(Formamido)-N1-(5-phospho-D-ribosyl)acetamidine → ADP + 5-amino-1-(5-phospho-D-ribosyl)imidazole + 2 proton + hydrogenphosphate  (cytoplasm)
   Genes: HMPREF0554_RS04580
   MetaNetX MNXR103157

10. Phosphoribosylaminoimidazole carboxylase (AIRC4), EC 4.1.1.21
   5-amino-1-(5-phospho-D-ribosyl)imidazole + ATP + Bicarbonate → 5-amino-1-(5-phospho-D-ribosyl)imidazole-4-carboxylate + ADP + proton + hydrogenphosphate  (cytoplasm)
   Genes: HMPREF0554_RS04565 and unknown gene
   MetaNetX MNXR79878

11. phosphoribosylaminoimidazolesuccinocarboxamide synthase (PRASCSi), EC 6.3.2.6
   5-amino-1-(5-phospho-D-ribosyl)imidazole-4-carboxylate + L-aspartate + ATP → (S)-2-[5-Amino-1-(5-phospho-D-ribosyl)imidazole-4-carboxamido]succinate + ADP + proton + hydrogenphosphate  (cytoplasm)
   Genes: HMPREF0554_RS04570
   MetaNetX MNXR103158

Genes: HMPREF0554_RS02780, HMPREF0554_RS04590, HMPREF0554_RS04565, HMPREF0554_RS04585, HMPREF0554_RS04575, HMPREF0554_RS09870, HMPREF0554_RS04580, HMPREF0554_RS04570, HMPREF0554_RS04560